A KEGG organism pathway
Organism: Leishmania orientalis (Eukaryotes > Protists > Euglenozoa > Kinetoplasts)
Projected from a reference pathway through KEGG orthologs, so not all of it need apply to this organism.

Interactions and regulation (reference wiring, genes placed by orthology):
Key: -> activation, -| inhibition, => induced expression, =| repressed expression, --- binding, -+- dissociation, ..> indirect effect, -/- lost interaction, ... state change.
the complex of LSCM4_01069 + LSCM4_04358 + LSCM4_02808 + LSCM4_06764 --- LSCM4_00842/LSCM4_00849/LSCM4_03370
LSCM4_04246 --- LSCM4_07825
LSCM4_06055 --- LSCM4_01705

Genes:
LSCM4_00011 (92356037): mRNA (guanine-N7-)-methyltransferase [K00565; EC 2.1.1.56]
LSCM4_04248 (92360170): peptide chain release factor subunit 1 [K03265]
LSCM4_06055 (92361914): peptide chain release factor subunit 3 [K03267]
LSCM4_06144 (92362003): serine/threonine-protein phosphatase 2A regulatory subunit A [K03456]
LSCM4_04484 (92360402): serine/threonine-protein phosphatase 2A catalytic subunit [K04382; EC 3.1.3.16]
LSCM4_07991 (92363801): serine/threonine-protein phosphatase 2A catalytic subunit [K04382; EC 3.1.3.16]
LSCM4_00842 (92356848): serine/threonine-protein phosphatase PP1 catalytic subunit [K06269; EC 3.1.3.16]
LSCM4_00849 (92356851): serine/threonine-protein phosphatase PP1 catalytic subunit [K06269; EC 3.1.3.16]
LSCM4_03370 (92359313): serine/threonine-protein phosphatase PP1 catalytic subunit [K06269; EC 3.1.3.16]
LSCM4_05003 (92360911): protein pelota [K06965]
LSCM4_03639 (92359570): serine/threonine-protein phosphatase 2A regulatory subunit B'' [K11583]
LSCM4_06910 (92362754): serine/threonine-protein phosphatase 2A regulatory subunit B'' [K11583]
LSCM4_05891 (92361755): ATP-dependent RNA helicase UAP56/SUB2 [K12812; EC 5.6.2.7]
LSCM4_05060 (92360968): RNA-binding protein 8A [K12876]
LSCM4_02288 (92358255): protein mago nashi [K12877]
LSCM4_01976 (92357948): nuclear cap-binding protein subunit 2 [K12883]
LSCM4_03905 (92359832): ATP-dependent RNA helicase [K13025; EC 5.6.2.7]
LSCM4_01705 (92357686): polyadenylate-binding protein [K13126]
LSCM4_04246 (92360168): nuclear RNA export factor [K14284]
LSCM4_07825 (92363636): NTF2-related export protein 1/2 [K14285]
LSCM4_03704 (92359634): poly(A) polymerase [K14376; EC 2.7.7.19]
LSCM4_04950 (92360859): poly(A) polymerase [K14376; EC 2.7.7.19]
LSCM4_05012 (92360920): cleavage and polyadenylation specificity factor subunit 5 [K14397]
LSCM4_02161 (92358130): polyribonucleotide 5'-hydroxyl-kinase [K14399; EC 2.7.1.78]
LSCM4_03113 (92359064): polyribonucleotide 5'-hydroxyl-kinase [K14399; EC 2.7.1.78]
LSCM4_02808 (92358762): cleavage and polyadenylation specificity factor subunit 1 [K14401]
LSCM4_04358 (92360277): cleavage and polyadenylation specificity factor subunit 2 [K14402]
LSCM4_01069 (92357068): cleavage and polyadenylation specificity factor subunit 3 [K14403; EC 3.1.27.-]
LSCM4_06764 (92362611): cleavage and polyadenylation specificity factor subunit 4 [K14404]
LSCM4_02338 (92358304): cleavage stimulation factor subunit 1 [K14406]

This pathway is mRNA surveillance pathway - Leishmania orientalis.
KEGG pathway loi03015
Class: Genetic Information Processing > Translation
